# Lipoic acid metabolism - Ochrobactrum quorumnocens
KEGG pathway och00785
Organism: Ochrobactrum quorumnocens (Prokaryotes > Bacteria > Alphaproteobacteria > Ochrobactrum)
Projected from a reference pathway through KEGG orthologs, so not all of it need apply to this organism.
Class: Metabolism > Metabolism of cofactors and vitamins

Pyruvate oxidation, pyruvate => acetyl-CoA (module M00307, complete in this genome)
1) Pyruvate + Thiamin diphosphate => 2-(alpha-Hydroxyethyl)thiamine diphosphate. Pyruvate + Thiamin diphosphate <=> 2-(alpha-Hydroxyethyl)thiamine diphosphate + CO2 (R00014, EC 1.2.4.1). Catalysed by pyruvate dehydrogenase E1 component subunit alpha: pdhA (CES85_1266); pyruvate dehydrogenase E1 component subunit beta: pdhB (CES85_1265); pyruvate dehydrogenase E1 component: CES85_3278.
2) 2-(alpha-Hydroxyethyl)thiamine diphosphate + Enzyme N6-(lipoyl)lysine <=> [Dihydrolipoyllysine-residue acetyltransferase] S-acetyldihydrolipoyllysine + Thiamin diphosphate (R03270, EC 1.2.4.1). Catalysed by pyruvate dehydrogenase E1 component subunit alpha: pdhA; pyruvate dehydrogenase E1 component subunit beta: pdhB; pyruvate dehydrogenase E1 component: CES85_3278.
3) [Dihydrolipoyllysine-residue acetyltransferase] S-acetyldihydrolipoyllysine => Acetyl-CoA + Enzyme N6-(dihydrolipoyl)lysine. Acetyl-CoA + Enzyme N6-(dihydrolipoyl)lysine <=> CoA + [Dihydrolipoyllysine-residue acetyltransferase] S-acetyldihydrolipoyllysine (R02569, EC 2.3.1.12). Catalysed by pyruvate dehydrogenase E2 component (dihydrolipoyllysine-residue acetyltransferase): CES85_1264, CES85_3445.
  Alternative to steps 1-3: Pyruvate => Acetyl-CoA. Pyruvate + CoA + NAD+ <=> Acetyl-CoA + CO2 + NADH + H+ (R00209, EC 1.2.1.104). Catalysed by pyruvate dehydrogenase E1 component subunit alpha: pdhA; pyruvate dehydrogenase E1 component subunit beta: pdhB; pyruvate dehydrogenase E1 component: CES85_3278; dihydrolipoyl dehydrogenase: CES85_1261, CES85_2506, CES85_4240; pyruvate dehydrogenase E2 component (dihydrolipoyllysine-residue acetyltransferase): CES85_1264, CES85_3445.
4) Enzyme N6-(dihydrolipoyl)lysine <=> Enzyme N6-(lipoyl)lysine. Enzyme N6-(dihydrolipoyl)lysine + NAD+ <=> Enzyme N6-(lipoyl)lysine + NADH + H+ (R07618, EC 1.8.1.4). Catalysed by dihydrolipoyl dehydrogenase: CES85_1261, CES85_2506, CES85_4240.

Lipoic acid biosynthesis, plants and bacteria, octanoyl-ACP => dihydrolipoyl-E2/H (module M00881, complete in this genome)
1) Octanoyl-[acp] => [Lipoyl-carrier protein E2]-N6-octanoyl-L-lysine. Octanoyl-[acp] + Lipoyl-carrier protein E2 <=> [Lipoyl-carrier protein E2]-N6-octanoyl-L-lysine + Acyl-carrier protein (R12427, EC 2.3.1.181). Catalysed by lipoyl(octanoyl) transferase: lipB (CES85_3932).
2) [Lipoyl-carrier protein E2]-N6-octanoyl-L-lysine => Enzyme N6-(dihydrolipoyl)lysine. [Lipoyl-carrier protein E2]-N6-octanoyl-L-lysine + [Fe-S] cluster scaffold protein carrying a [4Fe-4S]2+ cluster + 2 S-Adenosyl-L-methionine + 2 Reduced [2Fe-2S] ferredoxin + 8 H+ <=> Enzyme N6-(dihydrolipoyl)lysine + [Fe-S] cluster scaffold protein + 2 Hydrogen sulfide + 4 Fe2+ + 2 L-Methionine + 2 5'-Deoxyadenosine + 2 Oxidized [2Fe-2S] ferredoxin (R12423, EC 2.8.1.8). Catalysed by lipoyl synthase: lipA (CES85_1259).
3) From the substrate of step 1: Octanoyl-[acp] => [Glycine cleavage system H]-N6-octanoyl-L-lysine. Octanoyl-[acp] + Glycine cleavage system H <=> [Glycine cleavage system H]-N6-octanoyl-L-lysine + Acyl-carrier protein (R12428, EC 2.3.1.181). Catalysed by lipoyl(octanoyl) transferase: lipB.
4) [Glycine cleavage system H]-N6-octanoyl-L-lysine => Dihydrolipoylprotein. [Glycine cleavage system H]-N6-octanoyl-L-lysine + [Fe-S] cluster scaffold protein carrying a [4Fe-4S]2+ cluster + 2 S-Adenosyl-L-methionine + 2 Reduced [2Fe-2S] ferredoxin + 8 H+ <=> Dihydrolipoylprotein + [Fe-S] cluster scaffold protein + 2 Hydrogen sulfide + 4 Fe2+ + 2 L-Methionine + 2 5'-Deoxyadenosine + 2 Oxidized [2Fe-2S] ferredoxin (R12424, EC 2.8.1.8). Catalysed by lipoyl synthase: lipA.

Glycine cleavage system (module M00621, complete in this genome)
1) Glycine + Lipoylprotein <=> [Protein]-S8-aminomethyldihydrolipoyllysine + CO2 (R03425, EC 1.4.4.2). Catalysed by glycine cleavage system P protein (glycine dehydrogenase): gcvP (CES85_4059).
2) [Protein]-S8-aminomethyldihydrolipoyllysine + Tetrahydrofolate <=> Dihydrolipoylprotein + 5,10-Methylenetetrahydrofolate + Ammonia (R04125, EC 2.1.2.10). Catalysed by glycine cleavage system T protein (aminomethyltransferase): gcvT (CES85_4057).
3) Dihydrolipoylprotein <=> Lipoylprotein. Dihydrolipoylprotein + NAD+ <=> Lipoylprotein + NADH + H+ (R03815, EC 1.8.1.4). Catalysed by dihydrolipoyl dehydrogenase: CES85_1261, CES85_2506, CES85_4240.
4) From the substrate of step 2: Glycine + Tetrahydrofolate => Ammonia + 5,10-Methylenetetrahydrofolate. Glycine + Tetrahydrofolate + NAD+ <=> 5,10-Methylenetetrahydrofolate + Ammonia + CO2 + NADH + H+ (R01221, EC 1.4.1.27). Catalysed by glycine cleavage system P protein (glycine dehydrogenase): gcvP; dihydrolipoyl dehydrogenase: CES85_1261, CES85_2506, CES85_4240; glycine cleavage system T protein (aminomethyltransferase): gcvT; glycine cleavage system H protein: gcvH (CES85_4058).

Further reactions
  Links Enzyme N6-(dihydrolipoyl)lysine + 2-Methylpropanoyl-CoA and [Dihydrolipoyllysine-residue (2-methylpropanoyl)transferase] S-(2-methylpropanoyl)dihydrolipoyllysine. 2-Methylpropanoyl-CoA + Enzyme N6-(dihydrolipoyl)lysine <=> CoA + [Dihydrolipoyllysine-residue (2-methylpropanoyl)transferase] S-(2-methylpropanoyl)dihydrolipoyllysine (R02662, EC 2.3.1.168). Catalysed by 2-oxoisovalerate dehydrogenase E2 component (dihydrolipoyl transacylase): bkdB (CES85_4239).
  Links Enzyme N6-(dihydrolipoyl)lysine + (S)-2-Methylbutanoyl-CoA and [Dihydrolipoyllysine-residue (2-methylpropanoyl)transferase] S-(2-methylbutanoyl)dihydrolipoyllysine. (S)-2-Methylbutanoyl-CoA + Enzyme N6-(dihydrolipoyl)lysine <=> CoA + [Dihydrolipoyllysine-residue (2-methylpropanoyl)transferase] S-(2-methylbutanoyl)dihydrolipoyllysine (R03174, EC 2.3.1.168). Catalysed by 2-oxoisovalerate dehydrogenase E2 component (dihydrolipoyl transacylase): bkdB.
  Links Enzyme N6-(dihydrolipoyl)lysine + 3-Methylbutanoyl-CoA and [Dihydrolipoyllysine-residue (2-methylpropanoyl)transferase] S-(3-methylbutanoyl)dihydrolipoyllysine. 3-Methylbutanoyl-CoA + Enzyme N6-(dihydrolipoyl)lysine <=> CoA + [Dihydrolipoyllysine-residue (2-methylpropanoyl)transferase] S-(3-methylbutanoyl)dihydrolipoyllysine (R04097, EC 2.3.1.168). Catalysed by 2-oxoisovalerate dehydrogenase E2 component (dihydrolipoyl transacylase): bkdB.
  2-Oxoglutarate + Thiamin diphosphate => 3-Carboxy-1-hydroxypropyl-ThPP. 2-Oxoglutarate + Thiamin diphosphate <=> 3-Carboxy-1-hydroxypropyl-ThPP + CO2 (R00621, EC 1.2.4.2). Catalysed by 2-oxoglutarate dehydrogenase E1 component: sucA (CES85_2511).
  3-Carboxy-1-hydroxypropyl-ThPP + Enzyme N6-(lipoyl)lysine <=> [Dihydrolipoyllysine-residue succinyltransferase] S-succinyldihydrolipoyllysine + Thiamin diphosphate (R03316, EC 1.2.4.2). Catalysed by 2-oxoglutarate dehydrogenase E1 component: sucA.
  Links Thiamin diphosphate + 3-Methyl-2-oxobutanoic acid and 2-Methyl-1-hydroxypropyl-ThPP. 3-Methyl-2-oxobutanoic acid + Thiamin diphosphate <=> 2-Methyl-1-hydroxypropyl-ThPP + CO2 (R07599, EC 1.2.4.4). Catalysed by 2-oxoisovalerate dehydrogenase E1 component subunit alpha: CES85_4237; 2-oxoisovalerate dehydrogenase E1 component subunit beta: bkdA2 (CES85_4238); 2-oxoisovalerate dehydrogenase E1 component: CES85_3444, CES85_5785.
  Links 2-Methyl-1-hydroxypropyl-ThPP + Enzyme N6-(lipoyl)lysine and Thiamin diphosphate + [Dihydrolipoyllysine-residue (2-methylpropanoyl)transferase] S-(2-methylpropanoyl)dihydrolipoyllysine. 2-Methyl-1-hydroxypropyl-ThPP + Enzyme N6-(lipoyl)lysine <=> [Dihydrolipoyllysine-residue (2-methylpropanoyl)transferase] S-(2-methylpropanoyl)dihydrolipoyllysine + Thiamin diphosphate (R07600, EC 1.2.4.4). Catalysed by 2-oxoisovalerate dehydrogenase E1 component subunit alpha: CES85_4237; 2-oxoisovalerate dehydrogenase E1 component subunit beta: bkdA2; 2-oxoisovalerate dehydrogenase E1 component: CES85_3444, CES85_5785.
  Links Thiamin diphosphate + 4-Methyl-2-oxopentanoate and 3-Methyl-1-hydroxybutyl-ThPP. 4-Methyl-2-oxopentanoate + Thiamin diphosphate <=> 3-Methyl-1-hydroxybutyl-ThPP + CO2 (R07601, EC 1.2.4.4). Catalysed by 2-oxoisovalerate dehydrogenase E1 component subunit alpha: CES85_4237; 2-oxoisovalerate dehydrogenase E1 component subunit beta: bkdA2; 2-oxoisovalerate dehydrogenase E1 component: CES85_3444, CES85_5785.
  Links 3-Methyl-1-hydroxybutyl-ThPP + Enzyme N6-(lipoyl)lysine and Thiamin diphosphate + [Dihydrolipoyllysine-residue (2-methylpropanoyl)transferase] S-(3-methylbutanoyl)dihydrolipoyllysine. 3-Methyl-1-hydroxybutyl-ThPP + Enzyme N6-(lipoyl)lysine <=> [Dihydrolipoyllysine-residue (2-methylpropanoyl)transferase] S-(3-methylbutanoyl)dihydrolipoyllysine + Thiamin diphosphate (R07602, EC 1.2.4.4). Catalysed by 2-oxoisovalerate dehydrogenase E1 component subunit alpha: CES85_4237; 2-oxoisovalerate dehydrogenase E1 component subunit beta: bkdA2; 2-oxoisovalerate dehydrogenase E1 component: CES85_3444, CES85_5785.
  Links Thiamin diphosphate + (S)-3-Methyl-2-oxopentanoic acid and 2-Methyl-1-hydroxybutyl-ThPP. (S)-3-Methyl-2-oxopentanoic acid + Thiamin diphosphate <=> 2-Methyl-1-hydroxybutyl-ThPP + CO2 (R07603, EC 1.2.4.4). Catalysed by 2-oxoisovalerate dehydrogenase E1 component subunit alpha: CES85_4237; 2-oxoisovalerate dehydrogenase E1 component subunit beta: bkdA2; 2-oxoisovalerate dehydrogenase E1 component: CES85_3444, CES85_5785.
  Links 2-Methyl-1-hydroxybutyl-ThPP + Enzyme N6-(lipoyl)lysine and Thiamin diphosphate + [Dihydrolipoyllysine-residue (2-methylpropanoyl)transferase] S-(2-methylbutanoyl)dihydrolipoyllysine. 2-Methyl-1-hydroxybutyl-ThPP + Enzyme N6-(lipoyl)lysine <=> [Dihydrolipoyllysine-residue (2-methylpropanoyl)transferase] S-(2-methylbutanoyl)dihydrolipoyllysine + Thiamin diphosphate (R07604, EC 1.2.4.4). Catalysed by 2-oxoisovalerate dehydrogenase E1 component subunit alpha: CES85_4237; 2-oxoisovalerate dehydrogenase E1 component subunit beta: bkdA2; 2-oxoisovalerate dehydrogenase E1 component: CES85_3444, CES85_5785.
  [Dihydrolipoyllysine-residue succinyltransferase] S-glutaryldihydrolipoyllysine => Enzyme N6-(dihydrolipoyl)lysine + Glutaryl-CoA. Glutaryl-CoA + Enzyme N6-(dihydrolipoyl)lysine <=> CoA + [Dihydrolipoyllysine-residue succinyltransferase] S-glutaryldihydrolipoyllysine (R02571, EC 2.3.1.61). Catalysed by 2-oxoglutarate dehydrogenase E2 component (dihydrolipoamide succinyltransferase): sucB (CES85_2510).
  [Dihydrolipoyllysine-residue succinyltransferase] S-succinyldihydrolipoyllysine => Succinyl-CoA + Enzyme N6-(dihydrolipoyl)lysine. Succinyl-CoA + Enzyme N6-(dihydrolipoyl)lysine <=> CoA + [Dihydrolipoyllysine-residue succinyltransferase] S-succinyldihydrolipoyllysine (R02570, EC 2.3.1.61). Catalysed by 2-oxoglutarate dehydrogenase E2 component (dihydrolipoamide succinyltransferase): sucB.
  (R)-Lipoate => Lipoyl-AMP. ATP + (R)-Lipoate <=> Diphosphate + Lipoyl-AMP (R07770, EC 6.3.1.20). Catalysed by lipoate---protein ligase: CES85_1029.
  Octanoic acid => [Lipoyl-carrier protein E2]-N6-octanoyl-L-lysine. ATP + Octanoic acid + Lipoyl-carrier protein E2 <=> [Lipoyl-carrier protein E2]-N6-octanoyl-L-lysine + AMP + Diphosphate (R12429, EC 6.3.1.20). Catalysed by lipoate---protein ligase: CES85_1029.
  (R)-Lipoate => Lipoylprotein. ATP + (R)-Lipoate + Glycine cleavage system H <=> Lipoylprotein + AMP + Diphosphate (R12433, EC 6.3.1.20). Catalysed by lipoate---protein ligase: CES85_1029.
  Dihydrolipoate => Dihydrolipoyl-AMP. ATP + Dihydrolipoate <=> Dihydrolipoyl-AMP + Diphosphate (R12434). Catalysed by lipoate---protein ligase: CES85_1029.
  (R)-Lipoate => Enzyme N6-(lipoyl)lysine. ATP + (R)-Lipoate + Lipoyl-carrier protein E2 <=> Enzyme N6-(lipoyl)lysine + AMP + Diphosphate (R12449, EC 6.3.1.20). Catalysed by lipoate---protein ligase: CES85_1029.

Modules complete in this genome
  Glycine cleavage system (M00621)
  Pyruvate oxidation, pyruvate => acetyl-CoA (M00307)
  Lipoic acid biosynthesis, plants and bacteria, octanoyl-ACP => dihydrolipoyl-E2/H (M00881)
